Muscarinic acetylcholine receptor M2 (CHRM2, UniProt Q3Y686)

Organism: Bos taurus

Function:
The muscarinic acetylcholine receptor mediates various cellular responses, including inhibition of adenylate cyclase, breakdown of phosphoinositides and modulation of potassium channels through the action of G proteins. Primary transducing effect is adenylate cyclase inhibition. Signaling promotes phospholipase C activity, leading to the release of inositol trisphosphate (IP3); this then triggers calcium ion release into the cytosol (By similarity).